One subsystem of EMBL GEMs Cryobacterium roopkundense RuG17, a genome-scale metabolic model of Cryobacterium roopkundense RuG17: 110 reactions and 89 genes.
The model file names no subsystems; reactions are grouped by the subsystem or pathway that their identifiers have in BiGG, VMH, KEGG or MetaCyc, so a group may be only a fragment of its pathway.

reaction | equation | compartment | EC | gene rule | PMID
4-aminobenzoate synthase | 4-amino-4-deoxychorismate => 4-Aminobenzoate + H+ + Pyruvate | cytosol | 4.1.3.38 | WP_035834909.1 | -
Dihydropteroate synthase | 4-Aminobenzoate + 6-hydroxymethyl-dihydropterin pyrophosphate => Dihydropteroate + Diphosphate | cytosol | 2.5.1.15 | WP_035835984.1 or WP_084141009.1 | -
Dihydrofolate synthase | ATP + Dihydropteroate + L-Glutamate => ADP + 7,8-Dihydrofolate + H+ + Phosphate | cytosol | 6.3.2.17 | WP_084141218.1 | -
Dihydrofolate reductase | 7,8-Dihydrofolate + H+ + NADPH <=> NADP+ + 5,6,7,8-Tetrahydrofolate | cytosol | 1.5.1.3 | WP_035836771.1 | -
1-deoxy-D-xylulose 5-phosphate synthase | Glyceraldehyde 3-phosphate + H+ + Pyruvate => CO2 + 1-deoxy-D-xylulose 5-phosphate | cytosol | 2.2.1.7 | WP_035836730.1 | -
1-deoxy-D-xylulose reductoisomerase | 1-deoxy-D-xylulose 5-phosphate + H+ + NADPH => 2-C-methyl-D-erythritol 4-phosphate + NADP+ | cytosol | 1.1.1.267 | WP_035836400.1 | -
2-C-methyl-D-erythritol 4-phosphate cytidylyltransferase | 2-C-methyl-D-erythritol 4-phosphate + CTP + H+ => 4-(cytidine 5'-diphospho)-2-C-methyl-D-erythritol + Diphosphate | cytosol | 2.7.7.60 | WP_052541894.1 | -
4-(cytidine 5'-diphospho)-2-C-methyl-D-erythritol kinase | 4-(cytidine 5'-diphospho)-2-C-methyl-D-erythritol + ATP => 2-phospho-4-(cytidine 5'-diphospho)-2-C-methyl-D-erythritol + ADP + H+ | cytosol | 2.7.1.148 | WP_035837152.1 | -
2-C-methyl-D-erythritol 2,4-cyclodiphosphate synthase | 2-phospho-4-(cytidine 5'-diphospho)-2-C-methyl-D-erythritol => 2-C-methyl-D-erythritol 2,4-cyclodiphosphate + CMP | cytosol | 4.6.1.12 | WP_052541894.1 | -
2C-methyl-D-erythritol 2,4 cyclodiphosphate dehydratase | 2-C-methyl-D-erythritol 2,4-cyclodiphosphate + NADH => 1-hydroxy-2-methyl-2-(E)-butenyl 4-diphosphate + H2O + NAD+ | cytosol | - | WP_035836394.1 | -
1-hydroxy-2-methyl-2-(E)-butenyl 4-diphosphate reductase (dmpp) | H+ + 1-hydroxy-2-methyl-2-(E)-butenyl 4-diphosphate + NADH => Dimethylallyl diphosphate + H2O + NAD+ | cytosol | 1.17.1.2 | WP_035835060.1 or WP_035836463.1 | -
Dimethylallyltranstransferase | Dimethylallyl diphosphate + Isopentenyl diphosphate => Geranyl diphosphate + Diphosphate | cytosol | 2.5.1.1 | WP_035834448.1 or WP_052542505.1 | -
Geranyltranstransferase | Geranyl diphosphate + Isopentenyl diphosphate => Farnesyl diphosphate + Diphosphate | cytosol | 2.5.1.10 | WP_035835002.1 or WP_052542505.1 | -
Octaprenyl pyrophosphate synthase | Farnesyl diphosphate + 5 Isopentenyl diphosphate => All-trans-Octaprenyl diphosphate + 5 Diphosphate | cytosol | 2.5.1.90 | WP_052542505.1 | -
1,4-dihydroxy-2-naphthoate octaprenyltransferase | 1,4-Dihydroxy-2-naphthoate + All-trans-Octaprenyl diphosphate => 2-Demethylmenaquinone 8 + CO2 + H+ + Diphosphate | cytosol | - | WP_052542317.1 | -
S-adenosylmethione:2-demethylmenaquinone methyltransferase | 2-Demethylmenaquinone 8 + S-Adenosyl-L-methionine => S-Adenosyl-L-homocysteine + H+ + Menaquinone 8 | cytosol | - | WP_035836930.1 or WP_035839565.1 | -
L-aspartate oxidase | L-Aspartate + Menaquinone 8 => H+ + Iminoaspartate + Menaquinol 8 | cytosol | - | WP_052541885.1 | -
Quinolinate synthase | Dihydroxyacetone phosphate + Iminoaspartate => 2 H2O + Phosphate + Quinolinate | cytosol | 2.5.1.72 | WP_035834859.1 | -
Nicotinate-nucleotide diphosphorylase (carboxylating) | 2 H+ + 5-Phospho-alpha-D-ribose 1-diphosphate + Quinolinate => CO2 + Nicotinate D-ribonucleotide + Diphosphate | cytosol | 2.4.2.19 | WP_035834857.1 | -
Isopentenyl-diphosphate D-isomerase | Isopentenyl diphosphate <=> Dimethylallyl diphosphate | cytosol | 5.3.3.2 | WP_035834550.1 | -
1-hydroxy-2-methyl-2-(E)-butenyl 4-diphosphate reductase (ipdp) | H+ + 1-hydroxy-2-methyl-2-(E)-butenyl 4-diphosphate + NADH => H2O + Isopentenyl diphosphate + NAD+ | cytosol | 1.17.1.2 | WP_035835060.1 or WP_035836463.1 | -
Pyridoxine 5'-phosphate synthase | 1-deoxy-D-xylulose 5-phosphate + NAD+ + O-Phospho-4-hydroxy-L-threonine => CO2 + H+ + 2 H2O + NADH + Pyridoxine 5'-phosphate + Phosphate | cytosol | - | - | -
Pyridoxine 5'-phosphate oxidase | O2 + Pyridoxine 5'-phosphate => Hydrogen peroxide + Pyridoxal 5'-phosphate | cytosol | 1.4.3.5 | WP_035835494.1 | -
Alanine transaminase | L-Alanine + Pyridoxal 5'-phosphate => Pyridoxamine 5'-phosphate + Pyruvate | cytosol | - | - | -
Hypothetical enyme | H2O + Pyridoxamine 5'-phosphate => Phosphate + Pyridoxamine | cytosol | 3.1.3.74 | WP_035836577.1 | -
Pyridoxal 5-phosphate phosphatase | H2O + Pyridoxal 5'-phosphate => Phosphate + Pyridoxal | cytosol | 3.1.3.74 | WP_035836577.1 or WP_084141518.1 | -
Pyridoxal kinase | ATP + Pyridoxal => ADP + H+ + Pyridoxal 5'-phosphate | cytosol | 2.7.1.35 | - | -
Pyridoxine 5-phosphate phosphatase | H2O + Pyridoxine 5'-phosphate => Phosphate + Pyridoxine | cytosol | 3.1.3.74 | WP_035836577.1 | -
Thiazole phosphate synthesis | ATP + L-Cysteine + 1-deoxy-D-xylulose 5-phosphate + L-Tyrosine => 4-Methyl-5-(2-phosphoethyl)-thiazole + L-Alanine + AMP + CO2 + H+ + H2O + Diphosphate + 4-Hydroxy-benzyl alcohol | cytosol | - | WP_035836146.1 or WP_084141143.1 | -
Thiamine-phosphate diphosphorylase | 2-Methyl-4-amino-5-hydroxymethylpyrimidine diphosphate + 4-Methyl-5-(2-phosphoethyl)-thiazole + H+ => Diphosphate + Thiamin monophosphate | cytosol | 2.5.1.3 | WP_035837185.1 | -
Thiamine-phosphate kinase | ATP + Thiamin monophosphate => ADP + Thiamine diphosphate | cytosol | 2.7.4.16 | - | -
Acidphosphatase | 2 H2O + Thiamine diphosphate => H+ + 2 Phosphate + Thiamin | cytosol | 3.1.3.2 | - | -
4-amino-2-methyl-5-phosphomethylpyrimidine synthetase | 5-amino-1-(5-phospho-D-ribosyl)imidazole + H2O + NAD+ => 4-Amino-2-methyl-5-phosphomethylpyrimidine + 2 Formate + 3 H+ + NADH | cytosol | - | - | -
Phosphomethylpyrimidine kinase | 4-Amino-2-methyl-5-phosphomethylpyrimidine + ATP => 2-Methyl-4-amino-5-hydroxymethylpyrimidine diphosphate + ADP | cytosol | 2.7.4.7 | WP_035837199.1 | -
2-Methyl-4-amino-5-hydroxymethylpyrimidine diphosphatase | 2-Methyl-4-amino-5-hydroxymethylpyrimidine diphosphate + H2O => 4-Amino-2-methyl-5-phosphomethylpyrimidine + H+ + Phosphate | cytosol | - | WP_084141518.1 | -
Aspartate 1-decarboxylase | L-Aspartate + H+ => Beta-Alanine + CO2 | cytosol | 4.1.1.15 | WP_035837700.1 or WP_084141758.1 | -
Pantothenate synthase | Beta-Alanine + ATP + (R)-Pantoate => AMP + H+ + (R)-Pantothenate + Diphosphate | cytosol | 6.3.2.1 | WP_035836003.1 | -
Pantothenate kinase | ATP + (R)-Pantothenate => D-4'-Phosphopantothenate + ADP + H+ | cytosol | 2.7.1.33 | WP_052542614.1 | -
Phosphopantothenate-cysteine ligase | D-4'-Phosphopantothenate + CTP + L-Cysteine => N-((R)-4-Phosphopantothenoyl)-L-cysteine + CMP + H+ + Diphosphate | cytosol | 6.3.2.5 | WP_035835749.1 | -
Phosphopantothenoylcysteine decarboxylase | N-((R)-4-Phosphopantothenoyl)-L-cysteine + H+ => CO2 + Pantetheine 4'-phosphate | cytosol | 4.1.1.36 | WP_035835749.1 | -
Pantetheine-phosphate adenylyltransferase | ATP + H+ + Pantetheine 4'-phosphate => Dephospho-CoA + Diphosphate | cytosol | 2.7.7.3 | WP_035835138.1 | -
Dephospho-CoA kinase | ATP + Dephospho-CoA => ADP + CoA + H+ | cytosol | 2.7.1.24 | WP_035836462.1 | -
L-aspartate oxidase | L-Aspartate + Ubiquinone-8 => H+ + Iminoaspartate + Ubiquinol-8 | cytosol | - | WP_052541885.1 | -
L-aspartate oxidase | L-Aspartate + Fumarate => H+ + Iminoaspartate + Succinate | cytosol | 1.5.99 | WP_052541885.1 | -
L-aspartate oxidase | L-Aspartate + O2 => H+ + Hydrogen peroxide + Iminoaspartate | cytosol | 1.4.3.16 | WP_052541885.1 | -
Chorismate pyruvate lyase | Chorismate => 4-Hydroxybenzoate + Pyruvate | cytosol | 4.1.3.40 | - | -
Cyclic pyranopterin monophosphate synthase | GTP + H2O => Cyclic pyranopterin monophosphate + Diphosphate | cytosol | 4.1.99.18 | WP_035836140.1 and WP_052541994.1 | -
Molybdopterin synthase | Cyclic pyranopterin monophosphate + Cu2+ + 2 MoaD Protein with thiocarboxylate => 5 H+ + 2 MoaD Protein with carboxylate + Molybdopterin | cytosol | - | - | -
Molybdopterin synthase sulfurylase | ATP + H+ + MoaD Protein with carboxylate => MoaD Protein with bound AMP + Diphosphate | cytosol | - | - | -
MoaD sulfuration (nadh, assumed) | IscS with bound sulfur + MoaD Protein with bound AMP + NADH => AMP + IscS sulfur acceptor protein + MoaD Protein with thiocarboxylate + NAD+ | cytosol | - | - | -
ISC Cysteine desulfuration | L-Cysteine + IscS sulfur acceptor protein => L-Alanine + IscS with bound sulfur | cytosol | - | WP_035834855.1 | -
Molybdopterin adenylyltransferase | ATP + H+ + Molybdopterin => Adenylated molybdopterin + Diphosphate | cytosol | 2.7.7.75 | WP_035836166.1 | -
Bis-molybdenum cofactor synthase | Molybdenum cofactor + Adenylated molybdopterin => AMP + Bis-molybdenum cofactor + Cu2+ | cytosol | - | WP_084141142.1 | -
Bis-molybdopterin guanine dinucleotide synthase (single GDP) | Bis-molybdenum cofactor + GTP + H+ => Bis-molybdopterin mono-guanine dinucleotide + Diphosphate | cytosol | - | WP_035836141.1 | -
Bis-molybdopterin guanine dinucleotide synthase | Bis-molybdopterin mono-guanine dinucleotide + GTP + H+ => Bis-molybdopterin guanine dinucleotide + Diphosphate | cytosol | - | WP_035836141.1 | -
Molybdenum cofactor synthase | 2 H+ + Molybdate + Adenylated molybdopterin => AMP + Cu2+ + H2O + Molybdenum cofactor | cytosol | - | WP_084141142.1 | -
3,4-Dihydroxy-2-butanone-4-phosphate synthase | D-Ribulose 5-phosphate => 3,4-dihydroxy-2-butanone 4-phosphate + Formate + H+ | cytosol | 4.1.99.12 | WP_035836946.1 | -
Riboflavin synthase | 4-(1-D-Ribitylamino)-5-aminouracil + 3,4-dihydroxy-2-butanone 4-phosphate => 6,7-Dimethyl-8-(1-D-ribityl)lumazine + 2 H2O + Phosphate | cytosol | 2.5.1.78 | WP_035836944.1 and WP_035836947.1 | -
Riboflavin synthase | 2 6,7-Dimethyl-8-(1-D-ribityl)lumazine => 4-(1-D-Ribitylamino)-5-aminouracil + Riboflavin | cytosol | 2.5.1.9 | WP_035836944.1 and WP_035836947.1 | -
Riboflavin kinase | ATP + Riboflavin => ADP + FMN + H+ | cytosol | 2.7.1.26 | WP_035835289.1 or WP_052542386.1 | -
FMN adenylyltransferase | ATP + FMN + H+ => FAD + Diphosphate | cytosol | 2.7.7.2 | WP_035835289.1 | -
FMN reductase | FMN + H+ + NADH => Reduced FMN + NAD+ | cytosol | 1.5.1.42 | WP_035835328.1 or WP_035837937.1 | -
FMN reductase | FMN + H+ + NADPH => Reduced FMN + NADP+ | cytosol | 1.5.1.39 | WP_035835328.1 | -
Erythrose 4-phosphate dehydrogenase | D-Erythrose 4-phosphate + H2O + NAD+ <=> 4-Phospho-D-erythronate + 2 H+ + NADH | cytosol | 1.2.1.72 | - | -
Erythronate 4-phosphate (4per) dehydrogenase | 4-Phospho-D-erythronate + NAD+ <=> H+ + NADH + 2-Oxo-3-hydroxy-4-phosphobutanoate | cytosol | 1.1.1.290 | - | -
O-Phospho-4-hydroxy-L-threonine:2-oxoglutarate aminotransferase | L-Glutamate + 2-Oxo-3-hydroxy-4-phosphobutanoate <=> 2-Oxoglutarate + O-Phospho-4-hydroxy-L-threonine | cytosol | 2.6.1.52 | WP_035834959.1 | -
4-Hydroxy-L-threonine synthase | H2O + O-Phospho-4-hydroxy-L-threonine => 4-Hydroxy-L-threonine + Phosphate | cytosol | 4.2.3.1 | WP_052542516.1 | -
4-Hydroxy-L-threonine kinase | 4-Hydroxy-L-threonine + ATP => ADP + H+ + O-Phospho-4-hydroxy-L-threonine | cytosol | 2.7.1 | - | -
GDP diphosphokinase | ATP + GDP => AMP + H+ + Guanosine 3',5'-bis(diphosphate) | cytosol | 2.7.6.5 | - | -
Guanosine-3',5'-bis(diphosphate) 3'-diphosphatase | H2O + Guanosine 3',5'-bis(diphosphate) => GDP + Diphosphate | cytosol | 3.1.7.2 | WP_084141019.1 | -
Glutathione oxidoreductase | Oxidized glutathione + H+ + NADPH <=> 2 Reduced glutathione + NADP+ | cytosol | 1.8.1.7 | WP_035839213.1 | -
Glutathione hydralase (periplasmic) | Reduced glutathione + H2O => Cys-Gly + L-Glutamate | periplasm | 3.4.19, 3.4.19.13 | WP_035836028.1 | -
GTP cyclohydrolase I | GTP + H2O => 2-Amino-4-hydroxy-6-(erythro-1,2,3-trihydroxypropyl)dihydropteridine triphosphate + Formate + H+ | cytosol | 3.5.4.16 | WP_035835985.1 | -
Dihydroneopterin triphosphate pyrophosphatase | 2-Amino-4-hydroxy-6-(erythro-1,2,3-trihydroxypropyl)dihydropteridine triphosphate + H2O => Dihydroneopterin monophosphate + H+ + Diphosphate | cytosol | 3.6.1.67 | WP_035835308.1 or WP_035837843.1 or WP_084141493.1 | -
Dihydroneopterin monophosphate dephosphorylase | Dihydroneopterin monophosphate + H2O => Dihydroneopterin + Phosphate | cytosol | 3.6.1.- | WP_035837843.1 or WP_084141001.1 | -
Dihydroneopterin aldolase reversible | Dihydroneopterin <=> 6-hydroxymethyl dihydropterin + Glycolaldehyde | cytosol | 4.1.2.25 | WP_035835982.1 | -
6-hydroxymethyl-dihydropterin pyrophosphokinase | 6-hydroxymethyl dihydropterin + ATP => 6-hydroxymethyl-dihydropterin pyrophosphate + AMP + H+ | cytosol | 2.7.6.3 | - | -
GTP cyclohydrolase II (25drapp) | GTP + 3 H2O => 2,5-Diamino-6-(ribosylamino)-4-(3H)-pyrimidinone 5'-phosphate + Formate + 2 H+ + Diphosphate | cytosol | 3.5.4.25 | - | -
Diaminohydroxyphosphoribosylaminopryrimidine deaminase (25drapp) | 2,5-Diamino-6-(ribosylamino)-4-(3H)-pyrimidinone 5'-phosphate + H+ + H2O => 5-Amino-6-(5'-phosphoribosylamino)uracil + Ammonium | cytosol | 3.5.4.26 | WP_035836943.1 | -
5-amino-6-(5-phosphoribosylamino)uracil reductase | 5-Amino-6-(5'-phosphoribosylamino)uracil + H+ + NADPH => 5-Amino-6-(5'-phosphoribitylamino)uracil + NADP+ | cytosol | 1.1.1.193 | WP_035834950.1 | -
Pyrimidine phosphatase | 5-Amino-6-(5'-phosphoribitylamino)uracil + H2O => 4-(1-D-Ribitylamino)-5-aminouracil + Phosphate | cytosol | 3.1.3.- | - | -
GTP diphosphokinase | ATP + GTP => AMP + Guanosine 3'-diphosphate 5'-triphosphate + H+ | cytosol | 2.7.6.5 | WP_035835777.1 or WP_084141470.1 | -
Guanosine 3'-diphosphate 5'-triphosphate 3'-diphosphatase | Guanosine 3'-diphosphate 5'-triphosphate + H2O => GTP + Diphosphate | cytosol | 3.1.7.2 | WP_084141019.1 | -
Hydroxyethylthiazole kinase | 4-Methyl-5-(2-hydroxyethyl)-thiazole + ATP => 4-Methyl-5-(2-phosphoethyl)-thiazole + ADP + H+ | cytosol | 2.7.1.50 | WP_035837198.1 | -
Hydroxymethylpyrimidine kinase (ATP) | 4-Amino-5-hydroxymethyl-2-methylpyrimidine + ATP => 4-Amino-2-methyl-5-phosphomethylpyrimidine + ADP + H+ | cytosol | 2.7.1.49 | WP_035837199.1 | -
Isochorismate synthase | Chorismate <=> Isochorismate | cytosol | 5.4.4.2 | WP_084141473.1 | -
3-methyl-2-oxobutanoate hydroxymethyltransferase | 3-Methyl-2-oxobutanoate + H2O + 5,10-Methylenetetrahydrofolate => 2-Dehydropantoate + 5,6,7,8-Tetrahydrofolate | cytosol | 2.1.2.11 | WP_052542566.1 | -
2-dehydropantoate 2-reductase | 2-Dehydropantoate + H+ + NADPH => NADP+ + (R)-Pantoate | cytosol | 1.1.1.169 | WP_035835285.1 or WP_084141132.1 | -
NAD diphosphatase | H2O + NAD+ => AMP + 2 H+ + NMN | cytosol | 3.6.1.9 | WP_035834850.1 or WP_084141225.1 | -
Nicotinamide-nucleotide adenylyltransferase | ATP + H+ + NMN => NAD+ + Diphosphate | cytosol | 2.7.7.18 | - | -
NAD kinase | ATP + NAD+ => ADP + H+ + NADP+ | cytosol | 2.7.1.23 | WP_035840562.1 | -
NAD synthase (nh3) | ATP + Deamino-NAD+ + Ammonium => AMP + H+ + NAD+ + Diphosphate | cytosol | 6.3.1.5 | WP_035836782.1 | -
Nicotinamidase | H2O + Nicotinamide => Nicotinate + Ammonium | cytosol | 3.5.1.19 | WP_035840093.1 | -
O-succinylbenzoate-CoA synthase | 2-Succinyl-6-hydroxy-2,4-cyclohexadiene-1-carboxylate => H2O + O-Succinylbenzoate | cytosol | 4.2.1.113 | WP_035837033.1 or WP_035839572.1 | -
O-succinylbenzoate-CoA ligase | ATP + CoA + O-Succinylbenzoate => AMP + Diphosphate + O-Succinylbenzoyl-CoA | cytosol | 6.2.1.26 | WP_084141228.1 | -
Naphthoate synthase | O-Succinylbenzoyl-CoA => CoA + 1,4-Dihydroxy-2-naphthoate | cytosol | 4.1.3.36 | WP_035838970.1 | -
Coproporphyrinogen oxidase (O2 required) | Coproporphyrinogen III + 2 H+ + O2 => 2 CO2 + 2 H2O + Protoporphyrinogen IX | cytosol | 1.3.3.3 | WP_035834385.1 | -
Protoporphyrinogen oxidase (aerobic) | 1.5 O2 + Protoporphyrinogen IX => 3 H2O + Protoporphyrin | cytosol | 1.3.3.4 | WP_035837619.1 or WP_035838693.1 | -
Ferrochelatase | Fe2+ + Protoporphyrin => 2 H+ + Protoheme | cytosol | 4.99.1.1 | WP_035838642.1 | -
Glutamate-1-semialdehyde aminotransferase | L-Glutamate 1-semialdehyde <=> 5-Amino-4-oxopentanoate | cytosol | 5.4.3.8 | WP_035836179.1 | -
Porphobilinogen synthase | 2 5-Amino-4-oxopentanoate => H+ + 2 H2O + Porphobilinogen | cytosol | 4.2.1.24 | WP_035836178.1 | -
Hydroxymethylbilane synthase | H2O + 4 Porphobilinogen => Hydroxymethylbilane + 4 Ammonium | cytosol | 4.3.1.8 | WP_035838619.1 | -
Uroporphyrinogen-III synthase | Hydroxymethylbilane => H2O + Uroporphyrinogen III | cytosol | 4.2.1.75 | WP_035838616.1 | -
Uroporphyrinogen methyltransferase | 2 S-Adenosyl-L-methionine + Uroporphyrinogen III => 2 S-Adenosyl-L-homocysteine + Dihydrosirohydrochlorin + H+ | cytosol | 2.1.1.107 | WP_084141035.1 | -
Sirohydrochlorin dehydrogenase (NAD) | Dihydrosirohydrochlorin + NAD+ => H+ + NADH + Sirohydrochlorin | cytosol | 1.3.1.76 | WP_084141035.1 | -
Sirohydrochlorin ferrochelatase | Fe2+ + Sirohydrochlorin => 3 H+ + Siroheme | cytosol | 4.99.1.4 | WP_084141035.1 | -
SHCHD3 | Dihydrosirohydrochlorin + NAD+ => H+ + NADH + Sirohydrochlorin 2 | cytosol | - | WP_084141035.1 | -
Uroporphyrinogen decarboxylase (uroporphyrinogen III) | 4 H+ + Uroporphyrinogen III => 4 CO2 + Coproporphyrinogen III | cytosol | 4.1.1.37 | WP_035838694.1 | -
Glutamyl-tRNA reductase | L-Glutamyl-tRNA(Glu) + H+ + NADPH => L-Glutamate 1-semialdehyde + NADP+ + TRNA (Glu) | cytosol | 1.2.1.70 | WP_052542552.1 | -
Glutamyl-tRNA synthetase | ATP + L-Glutamate + TRNA (Glu) => AMP + L-Glutamyl-tRNA(Glu) + Diphosphate | cytosol | 6.1.1.24 | - | -

Subsystem: Cofactor and Prosthetic Group Biosynthesis